# Fcer2
Organism: Rattus norvegicus

Ligands in cell-cell communication lists:
Cr2: listed by ConnectomeDB2025; inferred from the human pair; PMID 1386409